Organism: Candidatus Blochmannia pennsylvanicus BPEN, genome GCF_000011745.1 (Gammaproteobacteria); 7 of 12 orthologous groups of one pathway present.

- ribA, GTP cyclohydrolase II (COG0807; EC 3.5.4.25): BPEN_RS02150 (WP_011282966.1, 199 aa)
  GTP + 4 H2O = 2,5-diamino-6-hydroxy-4-(5-phosphoribosylamino)-pyrimidine + formate + 2 phosphate + 3 H(+)
- RibD1, Diaminohydroxyphosphoribosylaminopyrimidine deaminase (COG0117; EC 3.5.4.26): BPEN_RS01175 (WP_011282778.1, 379 aa)
  2,5-diamino-6-hydroxy-4-(5-phosphoribosylamino)-pyrimidine + H2O + H(+) = 5-amino-6-(5-phospho-D-ribosylamino)uracil + NH4(+)
- RibD2, 5-amino-6-(5-phosphoribosylamino)uracil reductase (COG1985; EC 1.1.1.193): BPEN_RS01175 (WP_011282778.1, 379 aa)
  5-amino-6-(5-phospho-D-ribitylamino)uracil + NADP(+) = 5-amino-6-(5-phospho-D-ribosylamino)uracil + NADPH + H(+)
- RibB, 3,4-dihydroxy-2-butanone 4-phosphate synthase (COG0108; EC 4.1.99.12): BPEN_RS00320 (WP_011282618.1, 214 aa)
  D-ribulose 5-phosphate = (2S)-2-hydroxy-3-oxobutyl phosphate + formate + H(+)
- RibE, 6,7-dimethyl-8-ribityllumazine synthase (COG0054; EC 2.5.1.78): BPEN_RS01180 (WP_011282779.1, 158 aa)
  (2S)-2-hydroxy-3-oxobutyl phosphate + 5-amino-6-(D-ribitylamino)uracil = 6,7-dimethyl-8-(1-D-ribityl)lumazine + phosphate + 2 H2O + H(+)
- RibC, Riboflavin synthase (COG0307; EC 2.5.1.9): BPEN_RS01855 (WP_011282910.1, 207 aa)
  2 6,7-dimethyl-8-(1-D-ribityl)lumazine + H(+) = 5-amino-6-(D-ribitylamino)uracil + riboflavin
- RibF1, FAD synthase (COG0196; EC 2.7.7.2): BPEN_RS00590 (WP_011282668.1, 324 aa)
  FMN + ATP + H(+) = FAD + diphosphate
Not found in this genome: gch3 (COG2429), ArfB (COG1402), RibCA (COG1731), RifK (COG1339), RibL (COG0615)

Pathway or system: Riboflavin/FAD biosynthesis.
